A KEGG organism pathway
Organism: Aestuariibaculum sp. YM273 (Prokaryotes > Bacteria > Bacteroidota > Aestuariibaculum)
The steps and any description are KEGG's general ones. This genome's genes are matched to them by orthology.

Reaction sequence 1
(1) Chorismate => Anthranilate. Chorismate + Ammonia <=> Anthranilate + Pyruvate + H2O (R00985, EC 4.1.3.27). Catalysed by anthranilate synthase component I: RBH94_02170; anthranilate synthase component II: RBH94_02175. Alternatively: Chorismate + L-Glutamine <=> Anthranilate + Pyruvate + L-Glutamate (R00986, EC 4.1.3.27). Catalysed by anthranilate synthase component I: RBH94_02170; anthranilate synthase component II: RBH94_02175.
(2) Anthranilate <=> N-(5-Phospho-D-ribosyl)anthranilate. N-(5-Phospho-D-ribosyl)anthranilate + Diphosphate <=> Anthranilate + 5-Phospho-alpha-D-ribose 1-diphosphate (R01073, EC 2.4.2.18). Catalysed by anthranilate phosphoribosyltransferase: trpD (RBH94_02180).
(3) N-(5-Phospho-D-ribosyl)anthranilate <=> 1-(2-Carboxyphenylamino)-1-deoxy-D-ribulose 5-phosphate (R03509, EC 5.3.1.24). Catalysed by phosphoribosylanthranilate isomerase: RBH94_02190.
(4) 1-(2-Carboxyphenylamino)-1-deoxy-D-ribulose 5-phosphate <=> Indoleglycerol phosphate. 1-(2-Carboxyphenylamino)-1-deoxy-D-ribulose 5-phosphate <=> Indoleglycerol phosphate + CO2 + H2O (R03508, EC 4.1.1.48). Catalysed by indole-3-glycerol phosphate synthase: trpC (RBH94_02185).
(5) Indoleglycerol phosphate <=> L-Tryptophan. L-Serine + Indoleglycerol phosphate <=> L-Tryptophan + D-Glyceraldehyde 3-phosphate + H2O (R02722, EC 4.2.1.20). Catalysed by tryptophan synthase alpha chain: trpA (RBH94_02205); tryptophan synthase beta chain: trpB (RBH94_02195).

Reaction sequence 2 (genes listed for only part of it)
(1) Phosphoenolpyruvate + D-Erythrose 4-phosphate => 2-Dehydro-3-deoxy-D-arabino-heptonate 7-phosphate. Reaction R01826. No gene is listed for this step.
(2) 2-Dehydro-3-deoxy-D-arabino-heptonate 7-phosphate => 3-Dehydroquinate. 2-Dehydro-3-deoxy-D-arabino-heptonate 7-phosphate <=> 3-Dehydroquinate + Orthophosphate (R03083, EC 4.2.3.4). Catalysed by 3-dehydroquinate synthase: aroB (RBH94_13900).
(3) 3-Dehydroquinate <=> 3-Dehydroshikimate. 3-Dehydroquinate <=> 3-Dehydroshikimate + H2O (R03084, EC 4.2.1.10). Catalysed by 3-dehydroquinate dehydratase II: aroQ (RBH94_14570).
(4) 3-Dehydroshikimate <=> Shikimate. Reaction R02413. No gene is listed for this step.
(5) Shikimate => Shikimate 3-phosphate. ATP + Shikimate <=> ADP + Shikimate 3-phosphate (R02412, EC 2.7.1.71). Catalysed by shikimate kinase: RBH94_00215.
(6) Shikimate 3-phosphate <=> 5-O-(1-Carboxyvinyl)-3-phosphoshikimate. Phosphoenolpyruvate + Shikimate 3-phosphate <=> Orthophosphate + 5-O-(1-Carboxyvinyl)-3-phosphoshikimate (R03460, EC 2.5.1.19). Catalysed by 3-phosphoshikimate 1-carboxyvinyltransferase: RBH94_08125.
(7) 5-O-(1-Carboxyvinyl)-3-phosphoshikimate => Chorismate. 5-O-(1-Carboxyvinyl)-3-phosphoshikimate <=> Chorismate + Orthophosphate (R01714, EC 4.2.3.5). Catalysed by chorismate synthase: aroC (RBH94_11415).

Reaction sequence 3
(1) Chorismate <=> Prephenate (R01715, EC 5.4.99.5). Catalysed by chorismate mutase: RBH94_08085.
(2) Prephenate => Phenylpyruvate. Prephenate <=> Phenylpyruvate + H2O + CO2 (R01373, EC 4.2.1.51). Catalysed by prephenate dehydratase: RBH94_08070.
(3) Phenylpyruvate <=> L-Phenylalanine. L-Phenylalanine + 2-Oxoglutarate <=> Phenylpyruvate + L-Glutamate (R00694, EC 2.6.1.1, 2.6.1.9). Catalysed by aspartate aminotransferase: RBH94_09465, RBH94_09830; histidinol-phosphate aminotransferase: RBH94_13675, hisC (RBH94_13790).

Reaction sequence 4
(1) Chorismate <=> Prephenate. Reaction R01715 (RBH94_08085), as in step 1 of reaction sequence 3.
(2) Prephenate <=> 3-(4-Hydroxyphenyl)pyruvate. Prephenate + NAD+ <=> 3-(4-Hydroxyphenyl)pyruvate + CO2 + NADH + H+ (R01728, EC 1.3.1.12). Catalysed by prephenate dehydrogenase: RBH94_08080.
(3) 3-(4-Hydroxyphenyl)pyruvate <=> L-Tyrosine. L-Tyrosine + 2-Oxoglutarate <=> 3-(4-Hydroxyphenyl)pyruvate + L-Glutamate (R00734, EC 2.6.1.1, 2.6.1.9). Catalysed by aspartate aminotransferase: RBH94_09465, RBH94_09830; histidinol-phosphate aminotransferase: RBH94_13675, hisC.

Further reactions
L-Arogenate => L-Phenylalanine. L-Arogenate <=> L-Phenylalanine + H2O + CO2 (R00691, EC 4.2.1.51). Catalysed by prephenate dehydratase: RBH94_08070.
Indoleglycerol phosphate <=> Indole. Indoleglycerol phosphate <=> Indole + D-Glyceraldehyde 3-phosphate (R02340, EC 4.2.1.20). Catalysed by tryptophan synthase alpha chain: trpA; tryptophan synthase beta chain: trpB.
Indole => L-Tryptophan. L-Serine + Indole <=> L-Tryptophan + H2O (R00674, EC 4.2.1.20). Catalysed by tryptophan synthase alpha chain: trpA; tryptophan synthase beta chain: trpB.
L-Phenylalanine => L-Tyrosine. Tetrahydrobiopterin + L-Phenylalanine + Oxygen <=> Dihydrobiopterin + L-Tyrosine + H2O (R01795, EC 1.14.16.1). Catalysed by phenylalanine-4-hydroxylase: RBH94_08965.

The pathway described above: Phenylalanine, tyrosine and tryptophan biosynthesis - Aestuariibaculum sp. YM273
KEGG pathway aest00400
Class: Metabolism > Amino acid metabolism

Modules complete in this genome
Tryptophan biosynthesis, chorismate => tryptophan (M00023)
